Amino Acid Metabolism in Verrucomicrobium spinosum DSM 4136 JCM 18804
Subsystem of EMBL GEMs Verrucomicrobium spinosum DSM 4136 JCM 18804, a genome-scale metabolic model of Verrucomicrobium spinosum DSM 4136 JCM 18804. It holds 13 reactions and 10 genes.
The model file names no subsystems; reactions are grouped by the subsystem or pathway that their identifiers have in BiGG, VMH, KEGG or MetaCyc, so a group may be only a fragment of its pathway.

1. L-alanine dehydrogenase (ALAD_L), EC 1.4.1.1
   L-Alanine + H2O + Nicotinamide adenine dinucleotide => H+ + Nicotinamide adenine dinucleotide - reduced + Ammonium + Pyruvate  (cytosol)
   Genes: WP_009966076.1

2. Citramalate synthase (CITMS)
   Acetyl-CoA + H2O + Pyruvate => Coenzyme A + H+ + Citramalate  (cytosol)
   Genes: WP_009960604.1

3. Citramalate dehydratase (CITCIa)
   Citramalate <=> H2O + Citraconate  (cytosol)

4. 3-methylmalate hydratase (CITCIb), EC 4.2.1.35
   H2O + Citraconate <=> D-erythro-3-Methylmalate  (cytosol)

5. 3-methylmalate dehydrogenase (3MMD), EC 1.1.1
   Nicotinamide adenine dinucleotide + D-erythro-3-Methylmalate => H+ + Nicotinamide adenine dinucleotide - reduced + 2-methyl-3-oxosuccinate  (cytosol)
   Genes: WP_009962135.1

6. 2-methyl-3-oxosuccinate decarboxylation (MOSDC), EC 4.1.1.3
   H+ + 2-methyl-3-oxosuccinate => 2-Oxobutanoate + CO2  (cytosol)
   Genes: none (spontaneous)

7. Carboxyspermidine dehydrogenase (CSPMDDH), EC 1.5.1.43
   L-Aspartate 4-semialdehyde + H+ + Nicotinamide adenine dinucleotide phosphate - reduced + Putrescine => H2O + Nicotinamide adenine dinucleotide phosphate + Carboxyspermidine  (cytosol)
   Genes: WP_009962442.1

8. Carboxynorspermidine decarboxylase (CSPMDDC), EC 4.1.1.96
   H+ + Carboxyspermidine => CO2 + Spermidine  (cytosol)
   Genes: WP_009962316.1

9. LL-diaminopimelate aminotransferase (LDAPAT), EC 2.6.1.83
   LL-2,6-Diaminoheptanedioate + 2-Oxoglutarate => L-Glutamate + H+ + H2O + 2,3,4,5-Tetrahydrodipicolinate  (cytosol)
   Genes: WP_009961032.1

10. Ornithine transacetylase (ORNTAC), EC 2.3.1.35
   N2-Acetyl-L-ornithine + L-Glutamate <=> N-Acetyl-L-glutamate + Ornithine  (cytosol)
   Genes: WP_009960523.1

11. Phenylacetate-CoA ligase (hydroxyphenylacetate) (PACCOAL2), EC 6.2.1.-
   ATP + Coenzyme A + 4-Hydroxyphenylacetate => AMP + Diphosphate + 4 Hydroxyphenylacetyl CoA C29H42N7O18P3S  (cytosol)
   Genes: WP_009958563.1 or WP_086010740.1

12. PUTA3, EC 1.2.1.88
   L-Glutamate 5-semialdehyde + H2O + Nicotinamide adenine dinucleotide => L-Glutamate + 2 H+ + Nicotinamide adenine dinucleotide - reduced  (cytosol)
   Genes: WP_009959146.1

13. Phosphoserine:homoserine phosphotransferase (STPT1)
   L-Homoserine + O-Phospho-L-serine => O-Phospho-L-homoserine + L-Serine  (cytosol)

Genes: WP_009962135.1, WP_009966076.1, WP_009960604.1, WP_009962316.1, WP_009962442.1, WP_009961032.1, WP_009960523.1, WP_009958563.1, WP_086010740.1, WP_009959146.1